FMN biosynthesis in Mesobacillus campisalis

Class: Cofactor biosynthesis. Proteins placed by automatic annotation (unreviewed entries).

Sub-pathway: FMN from riboflavin (ATP route)
Step 1 of 1: riboflavin kinase (EC 2.7.1.26); FAD synthase (EC 2.7.7.2). Genes: WQ57_02390 (A0A0M2SYC0)
  riboflavin + ATP = FMN + ADP + H(+) [RHEA:14357]
  FMN + ATP + H(+) = FAD + diphosphate [RHEA:17237]
Step 1 of 1: FAD synthase (EC 2.7.7.2). Genes: WQ57_19115 (A0A0M2SV28)
  FMN + ATP + H(+) = FAD + diphosphate [RHEA:17237]
